EMBL GEMs Muricauda antarctica CGMCC 1 12174: Alternate Carbon Metabolism
Organism: Muricauda antarctica CGMCC 1 12174
77 reactions and 58 genes.
The model file names no subsystems; reactions are grouped by the subsystem or pathway that their identifiers have in BiGG, VMH, KEGG or MetaCyc, so a group may be only a fragment of its pathway.

- 5-Dehydro-D-gluconate + H+ + Nicotinamide adenine dinucleotide phosphate - reduced <=> D-Gluconate + Nicotinamide adenine dinucleotide phosphate in the cytosol. 5-dehydro-D-gluconate reductase (EC 1.1.1.69), encoded by WP_072879962.1.
- ATP + D-Gluconate => 6-Phospho-D-gluconate + ADP + H+ in the cytosol. Gluconokinase (EC 2.7.1.12), encoded by WP_072882626.1.
- D-Ribulose 5-phosphate <=> D-Arabinose 5-phosphate in the cytosol. Arabinose-5-phosphate isomerase (EC 5.3.1.13), encoded by WP_072877462.1.
- N-acetylmuramate 6-phosphate + H2O => N-Acetyl-D-glucosamine 6-phosphate + D-Lactate in the cytosol. N-acetylmuramate 6-phosphate hydrolase (EC 4.2.1.126), encoded by WP_072877616.1.
- N-Acetyl-D-glucosamine 6-phosphate + H2O => Acetate + D-Glucosamine 6-phosphate in the cytosol. N-acetylglucosamine-6-phosphate deacetylase (EC 3.5.1.25), encoded by WP_072877515.1.
- D-Glucosamine 6-phosphate + H2O => D-Fructose 6-phosphate + Ammonium in the cytosol. Glucosamine-6-phosphate deaminase (EC 3.5.99.6), encoded by WP_072877612.1 or WP_072882260.1.
- D-Fructose 6-phosphate + H2O => D-Fructose + Phosphate in the cytosol. D-fructose 6-phosphate phosphatase, encoded by WP_072879907.1.
- ATP + D-Fructose => ADP + D-Fructose 6-phosphate + H+ in the cytosol. Hexokinase (D-fructose:ATP) (EC 2.7.1.4), encoded by WP_072876225.1 or WP_083569695.1.
- D-Mannose 6-phosphate <=> D-Fructose 6-phosphate in the cytosol. Mannose-6-phosphate isomerase (EC 5.3.1.8), encoded by WP_072876557.1 or WP_072879930.1.
- D-Glucose <=> D-Fructose in the cytosol. Xylose isomerase (EC 5.3.1.5), encoded by WP_072879865.1.
- N-Acetyl-D-mannosamine 6-phosphate <=> N-Acetyl-D-glucosamine 6-phosphate in the cytosol. N-acetylmannosamine 6-phosphate epimerase (EC 5.1.3.9), no gene assigned.
- N-Acetylneuraminate => N-Acetyl-D-mannosamine + Pyruvate in the cytosol. N-Acetylneuraminate lyase (EC 4.1.3.3), encoded by WP_072882175.1.
- N-Acetyl-D-mannosamine + ATP => N-Acetyl-D-mannosamine 6-phosphate + ADP + H+ in the cytosol. N-acetyl-D-mannosamine kinase (EC 2.7.1.60), no gene assigned.
- Methylisocitrate <=> Pyruvate + Succinate in the cytosol. Methylisocitrate lyase (EC 4.1.3.30), no gene assigned.
- Succinyl-CoA + 3-Methylbutanoic acid <=> Succinate + Isovaleryl-CoA in the cytosol. 3-oxoacid CoA-transferase (Succinyl-CoA: 3-methylbutanoate), no gene assigned.
- 4-Methyl-2-oxopentanoate + Coenzyme A + Ferredoxin (oxidized form 4:2) <=> CO2 + H+ + Isovaleryl-CoA + Ferredoxin (reduced form 4:2) in the cytosol. 4-methyl-2-oxopentaoate dehydrogenase (ferredoxin), no gene assigned.
- 2-Oxobutanoate + Coenzyme A + Ferredoxin (oxidized form 4:2) <=> CO2 + H+ + Propanoyl-CoA + Ferredoxin (reduced form 4:2) in the cytosol. Pyruvate synthase, no gene assigned.
- (S)-3-Methyl-2-oxopentanoate + Coenzyme A + Ferredoxin (oxidized form 4:2) <=> CO2 + H+ + 2-Methylbutanoyl-CoA + Ferredoxin (reduced form 4:2) in the cytosol. 3-methyl-2-oxopentanoate dehydrogenase (ferredoxin), no gene assigned.
- H2O + Oxaloacetate + Propanoyl-CoA => 2-Methylcitrate + Coenzyme A + H+ in the cytosol. 2-methylcitrate synthase (EC 2.3.3.5), no gene assigned.
- 2-Methylcitrate => Cis-2-Methylaconitate + H2O in the cytosol. 2-methylcitrate dehydratase (EC 4.2.1.79), no gene assigned.
- Cis-2-Methylaconitate + H2O <=> Methylisocitrate in the cytosol. 2-methylisocitrate dehydratase (EC 4.2.1.99), encoded by WP_072880238.1.
- Methanol + Nicotinamide adenine dinucleotide <=> Formaldehyde + H+ + Nicotinamide adenine dinucleotide - reduced in the cytosol. Alcohol dehydrogenase (methanol) (EC 1.1.1.244), encoded by WP_072882918.1.
- Acetaldehyde + H2O + Nicotinamide adenine dinucleotide => Acetate + 2 H+ + Nicotinamide adenine dinucleotide - reduced in the cytosol. Aldehyde dehydrogenase (acetaldehyde, NAD) (EC 1.2.1.5), encoded by WP_072876217.1 or WP_072877095.1 or WP_072881628.1.
- Acetaldehyde + H2O + Nicotinamide adenine dinucleotide phosphate => Acetate + 2 H+ + Nicotinamide adenine dinucleotide phosphate - reduced in the cytosol. Aldehyde dehydrogenase (acetaldehyde, NADP) (EC 1.2.1.5), encoded by WP_072877095.1.
- H2O + Nicotinamide adenine dinucleotide phosphate + Propanal => 2 H+ + Nicotinamide adenine dinucleotide phosphate - reduced + Propionate (n-C3:0) in the cytosol. Aldehyde dehydrogenase (propanal, NADP), encoded by WP_072877095.1.
- ATP + Coenzyme A + Propionate (n-C3:0) => ADP + Phosphate + Propanoyl-CoA in the cytosol. Acetate-CoA ligase (ADP-forming) (EC 6.2.1.13), encoded by WP_072879174.1.
- D Arabinose <=> D-Ribulose in the cytosol. L-fucose isomerase (EC 5.3.1.3), encoded by WP_072878323.1.
- L-Arabinose <=> L-Ribulose in the cytosol. L-arabinose isomerase (EC 5.3.1.4), encoded by WP_072881383.1.
- ATP + L-Ribulose => ADP + H+ + L-Ribulose 5-phosphate in the cytosol. L-ribulokinase (L-ribulose) (EC 2.7.1.16), encoded by WP_072881567.1.
- L-Ribulose 5-phosphate <=> D-Xylulose 5-phosphate in the cytosol. L-ribulose-phosphate 4-epimerase (EC 5.1.3.4), encoded by WP_072881381.1.
- H2O + Cyclic diguanosine monophosphate => H+ + 5-Phosphoguanylyl(3->5)guanosine in the cytosol. 3,5-cyclic-nucleotide phosphodiesterase, encoded by WP_072876999.1 or WP_072877277.1 or WP_072880134.1.
- 2,4-Dihydroxyhept-2-enedioate => Pyruvate + Succinic semialdehyde in the cytosol. 2,4-dihydroxyhept-2-ene-1,7-dioic acid aldolase (EC 4.1.2.52), no gene assigned.
- D-tartrate => H2O + Oxaloacetate in the cytosol. D(-)-tartrate dehydratase (EC 4.2.1.81), encoded by WP_072880183.1.
- H2O + Melibiose => D-Galactose + D-Glucose in the cytosol. A-galactosidase (melibiose) (EC 3.2.1.22), encoded by WP_072882873.1.
- ATP + D-Galactose <=> ADP + Alpha-D-Galactose 1-phosphate + H+ in the cytosol. Galactokinase (EC 2.7.1.6), encoded by WP_072879530.1 or WP_072881507.1.
- Galactitol 1-phosphate + Nicotinamide adenine dinucleotide <=> H+ + Nicotinamide adenine dinucleotide - reduced + D-Tagatose 6-phosphate in the cytosol. Galactitol-1-phosphate dehydrogenase (EC 1.1.1.251, 1.1.1.), no gene assigned.
- ATP + D-Tagatose 6-phosphate => ADP + H+ + D-Tagatose 1,6-biphosphate in the cytosol. Phosphofructokinase (EC 2.7.1.56), encoded by WP_072879066.1.
- D-Tagatose 1,6-biphosphate <=> Dihydroxyacetone phosphate + Glyceraldehyde 3-phosphate in the cytosol. Tagatose-bisphosphate aldolase (EC 4.1.2.40), no gene assigned.
- Dihydroxyacetone phosphate + H2O => Dihydroxyacetone + Phosphate in the cytosol. Alkaline phosphatase (EC 3.1.3.2), encoded by WP_072879942.1.
- Glycerol 3-phosphate + Nicotinamide adenine dinucleotide phosphate <=> Dihydroxyacetone phosphate + H+ + Nicotinamide adenine dinucleotide phosphate - reduced in the cytosol. Glycerol-3-phosphate dehydrogenase (NADP) (EC 1.1.1.94), encoded by WP_072876199.1.
- D-Glucuronate <=> D-Fructuronate in the cytosol. Glucuronate isomerase (D-glucuronate) (EC 5.3.1.12), encoded by WP_072879871.1 or WP_072883113.1.
- D-Mannonate + Nicotinamide adenine dinucleotide <=> D-Fructuronate + H+ + Nicotinamide adenine dinucleotide - reduced in the cytosol. Mannonate oxidoreductase (EC 1.1.1.57), no gene assigned.
- D-Galacturonate <=> D-Tagaturonate in the cytosol. Glucuronate isomerase (D-galacturonate) (EC 5.3.1.12), encoded by WP_072879871.1 or WP_072883113.1.
- Hydroxypyruvate <=> 2-Hydroxy-3-oxopropanoate in the cytosol. Hydroxypyruvate isomerase (EC 5.3.1.22), encoded by WP_072879825.1.
- H+ + Hydroxypyruvate + Nicotinamide adenine dinucleotide - reduced => (R)-Glycerate + Nicotinamide adenine dinucleotide in the cytosol. Hydroxypyruvate reductase (NADH) (EC 1.1.1.81), encoded by WP_072878880.1 or WP_072880941.1 or WP_072882016.1.
- Myo-Inositol + Nicotinamide adenine dinucleotide phosphate <=> H+ + Nicotinamide adenine dinucleotide phosphate - reduced + 2-Inosose in the cytosol. Ketoinositol reductase, encoded by WP_072877329.1 or WP_072879253.1.
- H2O + Lactose => D-Galactose + D-Glucose in the cytosol. B-galactosidase (EC 3.2.1.23), encoded by WP_072882243.1.
- H2O + Lactose => D-Galactose + D-Glucose in the periplasm. B-galactosidase (EC 3.2.1.23), encoded by WP_072882243.1.
- H2O + L-Lactaldehyde + Nicotinamide adenine dinucleotide => 2 H+ + L-Lactate + Nicotinamide adenine dinucleotide - reduced in the cytosol. Lactaldehyde dehydrogenase (EC 1.2.1.22), encoded by WP_072877095.1.
- H+ + L-Lactaldehyde + Nicotinamide adenine dinucleotide - reduced <=> (S)-Propane-1,2-diol + Nicotinamide adenine dinucleotide in the cytosol. Lacaldehyde reductase (S-propane-1,2-diol forming) (EC 1.1.1.77), encoded by WP_072882918.1.
- H2O + Maltoheptaose => D-Glucose + Maltohexaose in the cytosol. Maltodextrin glucosidase (maltoheptaose) (EC 3.2.1.20), encoded by WP_072882873.1.
- H2O + Maltohexaose => D-Glucose + Maltopentaose in the cytosol. Maltodextrin glucosidase (maltohexaose) (EC 3.2.1.20), encoded by WP_072882873.1.
- H2O + Maltopentaose => D-Glucose + Maltotetraose in the cytosol. Maltodextrin glucosidase (maltopentaose) (EC 3.2.1.74), encoded by WP_072882873.1.
- H2O + Maltotetraose => D-Glucose + Maltotriose in the cytosol. Maltodextrin glucosidase (maltotetraose), encoded by WP_072882873.1.
- H2O + Maltotriose => D-Glucose + Maltose in the cytosol. Maltodextrin glucosidase (maltotriose) (EC 3.2.1.20), encoded by WP_072882873.1.
- Trehalose <=> Maltose in the cytosol. Maltose trehalose isomerase (EC 5.4.99.16), encoded by WP_072876227.1.
- Succinyl-CoA => (S)-Methylmalonyl-CoA in the cytosol. Methylmalonyl-CoA mutase, encoded by WP_072877580.1.
- H+ + (S)-Methylmalonyl-CoA => CO2 + Propanoyl-CoA in the cytosol. Methylmalonyl-CoA decarboxylase (EC 4.1.1.9), no gene assigned.
- (R)-Methylmalonyl-CoA <=> (S)-Methylmalonyl-CoA in the cytosol. Methylmalonyl-CoA epimerase (EC 5.1.99.1), encoded by WP_072876881.1.
- Succinyl-CoA => (R)-Methylmalonyl-CoA in the cytosol. Methylmalonyl-CoA mutase (EC 5.4.99.2), encoded by WP_072877580.1.
- D-Mannonate => 2-Dehydro-3-deoxy-D-gluconate + H2O in the cytosol. D-mannonate hydrolyase (EC 4.2.1.8), encoded by WP_072882954.1.
- 2-Dehydro-3-deoxy-D-gluconate + ATP => 2-Dehydro-3-deoxy-D-gluconate 6-phosphate + ADP + H+ in the cytosol. 2-dehydro-3-deoxygluconokinase (EC 2.7.1.45), no gene assigned.
- D-Glucose 1-phosphate <=> D-Glucose 6-phosphate in the cytosol. Phosphoglucomutase (EC 5.4.2.5), encoded by WP_072878662.1.
- D-Glucose 6-phosphate + UDPglucose => H+ + Alpha,alpha'-Trehalose 6-phosphate + UDP in the cytosol. Alpha,alpha-trehalose-phosphate synthase (UDP-forming) (EC 2.4.1.15), encoded by WP_072882096.1.
- H2O + Alpha,alpha'-Trehalose 6-phosphate => D-Glucose 6-phosphate + D-Glucose in the cytosol. Trehalose-6-phosphate hydrolase (EC 3.2.1.93), encoded by WP_072875851.1.
- D-Mannose 1-phosphate <=> D-Mannose 6-phosphate in the cytosol. Phosphomannomutase (EC 5.4.2.8), encoded by WP_072881715.1 or WP_072882079.1.
- H2O + D-Mannose 6-phosphate => D-Mannose + Phosphate in the cytosol. Mannose 6-phosphate phosphatase, encoded by WP_072879907.1.
- ATP + D-Mannose => ADP + H+ + D-Mannose 6-phosphate in the cytosol. Hexokinase (D-mannose:ATP) (EC 2.7.1.7), no gene assigned.
- H2O + Alpha-D-Ribose 5-phosphate => Phosphate + D-Ribose in the cytosol. Ribose 5-phosphate phosphatase, encoded by WP_072879907.1.
- 2-Oxoglutarate + O2 + Taurine => Aminoacetaldehyde + CO2 + H+ + Sulfite + Succinate in the cytosol. Taurine dioxygenase (EC 1.14.11.17), no gene assigned.
- UDPglucose <=> UDPgalactose in the cytosol. UDPglucose 4-epimerase (EC 5.1.3.2), encoded by WP_072878090.1 or WP_072879140.1 or WP_072880860.1 or WP_072881497.1.
- D-Xylose <=> D-Xylulose in the cytosol. Xylose isomerase (EC 5.3.1.5), encoded by WP_072879865.1.
- ATP + D-Xylulose => ADP + H+ + D-Xylulose 5-phosphate in the cytosol. Xylulokinase (EC 2.7.1.17), encoded by WP_072879867.1 or WP_072881567.1.
- ATP + L-Xylulose => ADP + H+ + L-Xylulose 5-phosphate in the cytosol. L-xylulokinase (EC 2.7.1.53), encoded by WP_072881567.1.
- L-Xylulose 5-phosphate => L-Ribulose 5-phosphate in the cytosol. L-xylulose 5-phosphate 3-epimerase (EC 5.1.3.22), encoded by WP_072881381.1.
- Glycerol 3-phosphate + H2O => Glycerol + Phosphate in the cytosol. Glycerol-3-phosphatase (EC 3.1.3.21), encoded by WP_072879907.1.
- ATP + Glycerol => ADP + Glycerol 3-phosphate + H+ in the cytosol. Glycerol kinase (EC 2.7.1.30), encoded by WP_072875841.1.